# Folate transport and metabolism - Psychrobacillus psychrodurans
KEGG pathway ppsn04981
Organism: Psychrobacillus psychrodurans (Prokaryotes > Bacteria > Bacilli > Psychrobacillus)
Genes are placed on KEGG's reference pathway by orthology. The organism may not use every step.
Class: Organismal Systems > Digestive system

[Genes]
- ACQCPR_11000: 5-formyltetrahydrofolate cyclo-ligase [K01934; EC 6.3.3.2]
- ACQCPR_08575: dihydrofolate reductase [K00287; EC 1.5.1.3]
- glyA (ACQCPR_03500): (GenBank) serine hydroxymethyltransferase [K00600; EC 2.1.2.1]
- ACQCPR_08570: thymidylate synthase [K00560; EC 2.1.1.45]
- metH (ACQCPR_16350): (GenBank) methionine synthase [K00548; EC 2.1.1.13]
